Organism: Cicer arietinum

Inferred computationally, by protein orthology, from the curated rice pathway; names of forms and residue numbers follow that pathway's proteins.

Steps in order:

(1) Asparaginase
Equation: H2O + L-Asn -> L-Asp + NH3
Takes place in: cytosol
Catalysed by: asparaginase, asparaginase activity (EC 3.5.1.1)
Where:
  L-Asn = L-asparagine zwitterion
  L-Asp = L-aspartate(1-)
  asparaginase = any of Ca_19959, Ca_13225
Next: step 2
Leads on, in another pathway, to: Aspartate aminotransferase; Conversion of L-Glu to L-Asp

(2) Aspartate aminotransferase
Equation: L-Asp + 2OG -> L-Glu + OA
Takes place in: cytosol
Where:
  2OG = 2-oxoglutarate(2-)
  L-Glu = L-glutamate(1-)
  OA = oxaloacetate(2-)

Genes (2): Ca_13225, Ca_19959

Name of the pathway: Asparagine degradation I
Plant Reactome R-CAR-1119393; GO: obsolete L-asparagine catabolic process via L-aspartate (GO:0033345)

Part of: Amino acid catabolism